# Lysine biosynthesis - Acetobacter oryzifermentans
KEGG pathway asv00300
Organism: Acetobacter oryzifermentans (Prokaryotes > Bacteria > Alphaproteobacteria > Acetobacter)
Projected from a reference pathway through KEGG orthologs, so not all of it need apply to this organism.
Only part of this genome's gene assignments is listed here.
Class: Metabolism > Amino acid metabolism

Lysine biosynthesis, succinyl-DAP pathway, aspartate => lysine (module M00016, complete in this genome):
(1) L-Aspartate => 4-Phospho-L-aspartate. ATP + L-Aspartate <=> ADP + 4-Phospho-L-aspartate (R00480, EC 2.7.2.4). Catalysed by aspartate kinase: WG31_06160.
(2) 4-Phospho-L-aspartate => L-Aspartate 4-semialdehyde. L-Aspartate 4-semialdehyde + Orthophosphate + NADP+ <=> 4-Phospho-L-aspartate + NADPH + H+ (R02291, EC 1.2.1.11). Catalysed by aspartate-semialdehyde dehydrogenase: WG31_00145.
(3) L-Aspartate 4-semialdehyde => (2S,4S)-4-Hydroxy-2,3,4,5-tetrahydrodipicolinate. L-Aspartate 4-semialdehyde + Pyruvate <=> (2S,4S)-4-Hydroxy-2,3,4,5-tetrahydrodipicolinate + H2O (R10147, EC 4.3.3.7). Catalysed by 4-hydroxy-tetrahydrodipicolinate synthase: WG31_06445.
(4) (2S,4S)-4-Hydroxy-2,3,4,5-tetrahydrodipicolinate => 2,3,4,5-Tetrahydrodipicolinate. 2,3,4,5-Tetrahydrodipicolinate + NAD+ + H2O <=> (2S,4S)-4-Hydroxy-2,3,4,5-tetrahydrodipicolinate + NADH + H+ (R04198, EC 1.17.1.8). Catalysed by 4-hydroxy-tetrahydrodipicolinate reductase: WG31_01445. Alternatively: 2,3,4,5-Tetrahydrodipicolinate + NADP+ + H2O <=> (2S,4S)-4-Hydroxy-2,3,4,5-tetrahydrodipicolinate + NADPH + H+ (R04199, EC 1.17.1.8). Catalysed by 4-hydroxy-tetrahydrodipicolinate reductase: WG31_01445.
(5) 2,3,4,5-Tetrahydrodipicolinate => N-Succinyl-2-L-amino-6-oxoheptanedioate. Succinyl-CoA + 2,3,4,5-Tetrahydrodipicolinate + H2O <=> CoA + N-Succinyl-2-L-amino-6-oxoheptanedioate (R04365, EC 2.3.1.117). Catalysed by 2,3,4,5-tetrahydropyridine-2,6-dicarboxylate N-succinyltransferase: WG31_03855.
(6) N-Succinyl-2-L-amino-6-oxoheptanedioate <=> N-Succinyl-LL-2,6-diaminoheptanedioate. N-Succinyl-LL-2,6-diaminoheptanedioate + 2-Oxoglutarate <=> N-Succinyl-2-L-amino-6-oxoheptanedioate + L-Glutamate (R04475, EC 2.6.1.17). Catalysed by acetylornithine/N-succinyldiaminopimelate aminotransferase: WG31_04150; N-succinyldiaminopimelate aminotransferase: WG31_03655.
(7) N-Succinyl-LL-2,6-diaminoheptanedioate => LL-2,6-Diaminoheptanedioate. N-Succinyl-LL-2,6-diaminoheptanedioate + H2O <=> Succinate + LL-2,6-Diaminoheptanedioate (R02734, EC 3.5.1.18). Catalysed by succinyl-diaminopimelate desuccinylase: WG31_03860.
(8) LL-2,6-Diaminoheptanedioate <=> meso-2,6-Diaminoheptanedioate (R02735, EC 5.1.1.7). Catalysed by diaminopimelate epimerase: WG31_12220.
(9) meso-2,6-Diaminoheptanedioate => L-Lysine. meso-2,6-Diaminoheptanedioate <=> L-Lysine + CO2 (R00451, EC 4.1.1.20). Catalysed by diaminopimelate decarboxylase: WG31_04845.

Further reactions:
* meso-2,6-Diaminoheptanedioate => UDP-N-acetylmuramoyl-L-alanyl-gamma-D-glutamyl-meso-2,6-diaminopimelate. ATP + UDP-N-acetylmuramoyl-L-alanyl-D-glutamate + meso-2,6-Diaminoheptanedioate <=> ADP + Orthophosphate + UDP-N-acetylmuramoyl-L-alanyl-gamma-D-glutamyl-meso-2,6-diaminopimelate (R02788, EC 6.3.2.13). Catalysed by UDP-N-acetylmuramoyl-L-alanyl-D-glutamate--2,6-diaminopimelate ligase: WG31_09880.
* UDP-N-acetylmuramoyl-L-alanyl-gamma-D-glutamyl-meso-2,6-diaminopimelate => UDP-N-acetylmuramoyl-L-alanyl-D-glutamyl-6-carboxy-L-lysyl-D-alanyl-D-alanine. ATP + UDP-N-acetylmuramoyl-L-alanyl-gamma-D-glutamyl-meso-2,6-diaminopimelate + D-Alanyl-D-alanine <=> ADP + Orthophosphate + UDP-N-acetylmuramoyl-L-alanyl-D-glutamyl-6-carboxy-L-lysyl-D-alanyl-D-alanine (R04617, EC 6.3.2.10). Catalysed by UDP-N-acetylmuramoyl-tripeptide--D-alanyl-D-alanine ligase: WG31_09885.
* L-Homoserine <=> L-Aspartate 4-semialdehyde. L-Homoserine + NAD+ <=> L-Aspartate 4-semialdehyde + NADH + H+ (R01773, EC 1.1.1.3). Catalysed by homoserine dehydrogenase: WG31_10780.
* L-Homoserine <=> L-Aspartate 4-semialdehyde. L-Homoserine + NADP+ <=> L-Aspartate 4-semialdehyde + NADPH + H+ (R01775, EC 1.1.1.3). Catalysed by homoserine dehydrogenase: WG31_10780.

Modules complete in this genome:
* Lysine biosynthesis, succinyl-DAP pathway, aspartate => lysine (M00016)
